Organism: Achromobacter insolitus. Proteins placed by automatic annotation (unreviewed entries).

Sub-pathway: D-glyceraldehyde 3-phosphate and glycerone phosphate from D-glucose
Step 2 of 4: glucose-6-phosphate isomerase (EC 5.3.1.9). Genes: pgi_3 (LMG6000_03502, A0A6S7F335), pgi_2 (LMG6000_03301, A0A6S7F3G7), pgi_1 (LMG6000_01203, A0A6S7F5S6)
  alpha-D-glucose 6-phosphate = beta-D-fructose 6-phosphate [RHEA:11816]
Step 4 of 4: fructose-bisphosphate aldolase (EC 4.1.2.13). Genes: cbbA (LMG6000_01771, A0A6S7F953)
  beta-D-fructose 1,6-bisphosphate = D-glyceraldehyde 3-phosphate + dihydroxyacetone phosphate [RHEA:14729]

Sub-pathway: D-glyceraldehyde 3-phosphate from glycerone phosphate
Step 1 of 1: triose-phosphate isomerase (EC 5.3.1.1). Genes: tpiA (LMG6000_03754, A0A6S7F9L3)
  D-glyceraldehyde 3-phosphate = dihydroxyacetone phosphate [RHEA:18585]

Sub-pathway: pyruvate from D-glyceraldehyde 3-phosphate
Step 2 of 5: phosphoglycerate kinase (EC 2.7.2.3). Genes: pgk (LMG6000_01721, A0A6S7F904)
  (2R)-3-phosphoglycerate + ATP = (2R)-3-phospho-glyceroyl phosphate + ADP [RHEA:14801]
Step 3 of 5: phosphoglycerate mutase (2,3-diphosphoglycerate-dependent) (EC 5.4.2.11); phosphoglycerate mutase (2,3-diphosphoglycerate-independent) (EC 5.4.2.12). Genes: gpmA (LMG6000_03018, A0A6S7F613)
  (2R)-2-phosphoglycerate = (2R)-3-phosphoglycerate [RHEA:15901]
Step 4 of 5: phosphopyruvate hydratase (EC 4.2.1.11). Genes: eno (LMG6000_04071, A0A6S7FE54)
  (2R)-2-phosphoglycerate = phosphoenolpyruvate + H2O [RHEA:10164]
Step 5 of 5: pyruvate kinase (EC 2.7.1.40). Genes: pykA (LMG6000_05267, A0A6S7FGG5)
  pyruvate + ATP = phosphoenolpyruvate + ADP + H(+) [RHEA:18157]

Pathway: glycolysis (carbohydrate degradation) in Achromobacter insolitus.
